CMP-3-deoxy-D-manno-octulosonate biosynthesis in Leptospira gomenensis

Class: Nucleotide-sugar biosynthesis. Proteins placed by automatic annotation (unreviewed entries).

Sub-pathway: CMP-3-deoxy-D-manno-octulosonate from 3-deoxy-D-manno-octulosonate and CTP
Step 1 of 1: 3-deoxy-manno-octulosonate cytidylyltransferase (EC 2.7.7.38). Genes: kdsB (EHQ17_03615, A0A5F1YE03)
  3-deoxy-alpha-D-manno-oct-2-ulosonate + CTP = CMP-3-deoxy-beta-D-manno-octulosonate + diphosphate [RHEA:23448]
